# Secondary metabolism > phenolics > p-coumaroyl-CoA biosynthesis > phenylalanine ammonia lyase activity > substrate adaptor of regulatory SCF ubiquitin ligase (SAGL1)

Organism: Oryza sativa Kitaake
Source: MapMan bin assignment (PLAZA 5.0)

Genes assigned to this bin (3):
- OsKitaake02g080700
- OsKitaake10g092700
- OsKitaake03g053200

Identifier: 9.2.1.1.3
Parent bin: Secondary metabolism > phenolics > p-coumaroyl-CoA biosynthesis > phenylalanine ammonia lyase activity
